One subsystem of AGORA2 Yersinia kristensenii Y231, a genome-scale metabolic model of Yersinia kristensenii Y231, version 2.01: 124 reactions and 14 genes.

1. enoyl-[acyl-carrier-protein] reductase (NADPH) (n-C10:0), EC 1.3.1.10
   H+ + NADPH + trans-Dec-2-enoyl-[acyl-carrier protein] => Decanoyl-ACP (n-C10:0ACP) + NADP+  (cytosol)
   Genes: Yersinia_kristensenii_Y231__.RAST.CDS.410

2. 3-oxoacyl-[acyl-carrier-protein] synthase (n-C12:0), EC 2.3.1.41
   Decanoyl-ACP (n-C10:0ACP) + H+ + Malonyl-[acyl-carrier protein] => 3-Oxododecanoyl-[acyl-carrier protein] + acyl carrier protein + CO2  (cytosol)
   Genes: ((Yersinia_kristensenii_Y231__.RAST.CDS.7 or Yersinia_kristensenii_Y231__.RAST.CDS.89 or Yersinia_kristensenii_Y231__.RAST.CDS.1717) and Yersinia_kristensenii_Y231__.RAST.CDS.85) or Yersinia_kristensenii_Y231__.RAST.CDS.3975

3. 3-oxoacyl-[acyl-carrier-protein] reductase (n-C12:0), EC 1.1.1.100
   3-Oxododecanoyl-[acyl-carrier protein] + H+ + NADPH <=> (R)-3-Hydroxydodecanoyl-[acyl-carrier protein] + NADP+  (cytosol)
   Genes: Yersinia_kristensenii_Y231__.RAST.CDS.1714 or Yersinia_kristensenii_Y231__.RAST.CDS.87 or Yersinia_kristensenii_Y231__.RAST.CDS.3131

4. Fatty-acyl-ACP synthase (n-C14:0ACP), reversed
   acyl carrier protein + CO2 + H2O + Myristoyl-ACP (n-C14:0ACP) + 2 NADP+ => Dodecanoyl-ACP (n-C12:0ACP) + 3 H+ + Malonyl-[acyl-carrier protein] + 2 NADPH  (cytosol)

5. 3-oxoacyl-[acyl-carrier-protein] synthase (n-C14:0), EC 2.3.1.41
   Dodecanoyl-ACP (n-C12:0ACP) + H+ + Malonyl-[acyl-carrier protein] => 3-Oxotetradecanoyl-[acyl-carrier protein] + acyl carrier protein + CO2  (cytosol)
   Genes: (Yersinia_kristensenii_Y231__.RAST.CDS.85 and (Yersinia_kristensenii_Y231__.RAST.CDS.7 or Yersinia_kristensenii_Y231__.RAST.CDS.89 or Yersinia_kristensenii_Y231__.RAST.CDS.1717)) or Yersinia_kristensenii_Y231__.RAST.CDS.3975

6. 3-oxoacyl-[acyl-carrier-protein] reductase (n-C14:0), EC 1.1.1.100
   3-Oxotetradecanoyl-[acyl-carrier protein] + H+ + NADPH <=> (R)-3-Hydroxytetradecanoyl-[acyl-carrier protein] + NADP+  (cytosol)
   Genes: Yersinia_kristensenii_Y231__.RAST.CDS.3131 or Yersinia_kristensenii_Y231__.RAST.CDS.87 or Yersinia_kristensenii_Y231__.RAST.CDS.1714

7. 3-oxoacyl-[acyl-carrier-protein] synthase (n-C10:0), EC 2.3.1.41
   H+ + Malonyl-[acyl-carrier protein] + Octanoyl-ACP (n-C8:0ACP) => 3-Oxodecanoyl-[acyl-carrier protein] + acyl carrier protein + CO2  (cytosol)
   Genes: ((Yersinia_kristensenii_Y231__.RAST.CDS.7 or Yersinia_kristensenii_Y231__.RAST.CDS.89 or Yersinia_kristensenii_Y231__.RAST.CDS.1717) and Yersinia_kristensenii_Y231__.RAST.CDS.85) or Yersinia_kristensenii_Y231__.RAST.CDS.3975

8. 3-oxoacyl-[acyl-carrier-protein] reductase (n-C10:0), EC 1.1.1.100
   3-Oxodecanoyl-[acyl-carrier protein] + H+ + NADPH <=> (R)-3-Hydroxydecanoyl-[acyl-carrier protein] + NADP+  (cytosol)
   Genes: Yersinia_kristensenii_Y231__.RAST.CDS.1714 or Yersinia_kristensenii_Y231__.RAST.CDS.87 or Yersinia_kristensenii_Y231__.RAST.CDS.3131

9. 10-methyl-undecanoyl-ACPmalonyl-[acyl-carrier-protein] C-acyltransferase (decarboxylating), EC 2.3.1.41
   10-methyl-undecanoyl-ACP + H+ + Malonyl-[acyl-carrier protein] => 12-methyl-3-oxo-tridecanoyl-ACP + acyl carrier protein + CO2  (cytosol)
   Genes: (Yersinia_kristensenii_Y231__.RAST.CDS.1717 or Yersinia_kristensenii_Y231__.RAST.CDS.7 or Yersinia_kristensenii_Y231__.RAST.CDS.89) and Yersinia_kristensenii_Y231__.RAST.CDS.85

10. 12-methyl-3-oxo-tridecanoyl-ACPNADP+ oxidoreductase, EC 1.1.1.100
   12-methyl-3-oxo-tridecanoyl-ACP + H+ + NADPH <=> 12-methyl-3-hydroxy-tridecanoyl-ACP + NADP+  (cytosol)
   Genes: Yersinia_kristensenii_Y231__.RAST.CDS.3131 or Yersinia_kristensenii_Y231__.RAST.CDS.87 or Yersinia_kristensenii_Y231__.RAST.CDS.1714

11. 10-methyl-dodecanoyl-ACPmalonyl-[acyl-carrier-protein] C-acyltransferase (decarboxylating), EC 2.3.1.41
   10-methyl-dodecanoyl-ACP + H+ + Malonyl-[acyl-carrier protein] => 12-methyl-3-oxo-tetra-decanoyl-ACP + acyl carrier protein + CO2  (cytosol)
   Genes: Yersinia_kristensenii_Y231__.RAST.CDS.85 and (Yersinia_kristensenii_Y231__.RAST.CDS.1717 or Yersinia_kristensenii_Y231__.RAST.CDS.89 or Yersinia_kristensenii_Y231__.RAST.CDS.7)

12. 12-methyl-3-oxo-tetra-decanoyl-ACPNADP+ oxidoreductase, EC 1.1.1.100
   12-methyl-3-oxo-tetra-decanoyl-ACP + H+ + NADPH <=> 12-methyl-3-hydroxy-tetra-decanoyl-ACP + NADP+  (cytosol)
   Genes: Yersinia_kristensenii_Y231__.RAST.CDS.3131 or Yersinia_kristensenii_Y231__.RAST.CDS.87 or Yersinia_kristensenii_Y231__.RAST.CDS.1714

13. 12-methyl-3-hydroxy-tetra-decanoyl-ACP hydro-lyase, EC 4.2.1.59
   12-methyl-3-hydroxy-tetra-decanoyl-ACP => 12-methyl-trans-tetra-dec-2-enoyl-ACP + H2O  (cytosol)

14. 12mtmrs2eACP[c][e]:nad[c]P+ oxidoreductase (A-specific), EC 1.3.1.10
   12-methyl-trans-tetra-dec-2-enoyl-ACP + H+ + NADPH => 12-methyl-tetra-decanoyl-ACP + NADP+  (cytosol)
   Genes: Yersinia_kristensenii_Y231__.RAST.CDS.410

15. 12-methyl-tetra-decanoyl-ACPmalonyl-[acyl-carrier-protein] C-acyltransferase (decarboxylating), EC 2.3.1.41
   12-methyl-tetra-decanoyl-ACP + H+ + Malonyl-[acyl-carrier protein] => 14-methyl-3-oxo-hexa-decanoyl-ACP + acyl carrier protein + CO2  (cytosol)
   Genes: Yersinia_kristensenii_Y231__.RAST.CDS.85 and (Yersinia_kristensenii_Y231__.RAST.CDS.1717 or Yersinia_kristensenii_Y231__.RAST.CDS.89 or Yersinia_kristensenii_Y231__.RAST.CDS.7)

16. 14-methyl-3-oxo-hexa-decanoyl-ACPNADP+ oxidoreductase, EC 1.1.1.100
   14-methyl-3-oxo-hexa-decanoyl-ACP + H+ + NADPH <=> 14-methyl-3-hydroxy-hexa-decanoyl-ACP + NADP+  (cytosol)
   Genes: Yersinia_kristensenii_Y231__.RAST.CDS.1714 or Yersinia_kristensenii_Y231__.RAST.CDS.3131 or Yersinia_kristensenii_Y231__.RAST.CDS.87

17. 14-methyl-3-hydroxy-hexa-decanoyl-ACP hydro-lyase, EC 4.2.1.59
   14-methyl-3-hydroxy-hexa-decanoyl-ACP => 14-methyl-trans-hexa-dec-2-enoyl-ACP + H2O  (cytosol)

18. 14mtpalm2eACP[c][e]:nad[c]P+ oxidoreductase (A-specific), EC 1.3.1.10
   14-methyl-trans-hexa-dec-2-enoyl-ACP + H+ + NADPH => 14-methyl-hexa-decanoyl-ACP + NADP+  (cytosol)
   Genes: Yersinia_kristensenii_Y231__.RAST.CDS.410

19. 11-methyl-dodecanoyl-ACPmalonyl-[acyl-carrier-protein] C-acyltransferase (decarboxylating), EC 2.3.1.41
   11-methyl-dodecanoyl-ACP + H+ + Malonyl-[acyl-carrier protein] => 13-methyl-3-oxo-tetra-decanoyl-ACP + acyl carrier protein + CO2  (cytosol)
   Genes: Yersinia_kristensenii_Y231__.RAST.CDS.85 and (Yersinia_kristensenii_Y231__.RAST.CDS.89 or Yersinia_kristensenii_Y231__.RAST.CDS.7 or Yersinia_kristensenii_Y231__.RAST.CDS.1717)

20. 13-methyl-3-oxo-tetra-decanoyl-ACPNADP+ oxidoreductase, EC 1.1.1.100
   13-methyl-3-oxo-tetra-decanoyl-ACP + H+ + NADPH <=> 13-methyl-3-hydroxy-tetra-decanoyl-ACP + NADP+  (cytosol)
   Genes: Yersinia_kristensenii_Y231__.RAST.CDS.3131 or Yersinia_kristensenii_Y231__.RAST.CDS.87 or Yersinia_kristensenii_Y231__.RAST.CDS.1714

21. 13-methyl-3-hydroxy-tetra-decanoyl-ACP hydro-lyase, EC 4.2.1.59
   13-methyl-3-hydroxy-tetra-decanoyl-ACP => 13-methyl-trans-tetra-dec-2-enoyl-ACP + H2O  (cytosol)

22. 13mtmrs2eACP[c][e]:nad[c]P+ oxidoreductase (A-specific), EC 1.3.1.10
   13-methyl-trans-tetra-dec-2-enoyl-ACP + H+ + NADPH => 13-methyl-tetra-decanoyl-ACP + NADP+  (cytosol)
   Genes: Yersinia_kristensenii_Y231__.RAST.CDS.410

23. 13-methyl-tetra-decanoyl-ACPmalonyl-[acyl-carrier-protein] C-acyltransferase (decarboxylating), EC 2.3.1.41
   13-methyl-tetra-decanoyl-ACP + H+ + Malonyl-[acyl-carrier protein] => 15-methyl-3-oxo-hexa-decanoyl-ACP + acyl carrier protein + CO2  (cytosol)
   Genes: (Yersinia_kristensenii_Y231__.RAST.CDS.1717 or Yersinia_kristensenii_Y231__.RAST.CDS.89 or Yersinia_kristensenii_Y231__.RAST.CDS.7) and Yersinia_kristensenii_Y231__.RAST.CDS.85

24. 15-methyl-3-oxo-hexa-decanoyl-ACPNADP+ oxidoreductase, EC 1.1.1.100
   15-methyl-3-oxo-hexa-decanoyl-ACP + H+ + NADPH <=> 15-methyl-3-hydroxy-hexa-decanoyl-ACP + NADP+  (cytosol)
   Genes: Yersinia_kristensenii_Y231__.RAST.CDS.3131 or Yersinia_kristensenii_Y231__.RAST.CDS.87 or Yersinia_kristensenii_Y231__.RAST.CDS.1714

25. 15-methyl-3-hydroxy-hexa-decanoyl-ACP hydro-lyase, EC 4.2.1.59
   15-methyl-3-hydroxy-hexa-decanoyl-ACP => 15-methyl-trans-hexa-dec-2-enoyl-ACP + H2O  (cytosol)

26. 15mtpalm2eACP[c][e]:nad[c]P+ oxidoreductase (A-specific), EC 1.3.1.10
   15-methyl-trans-hexa-dec-2-enoyl-ACP + H+ + NADPH => 15-methyl-hexa-decanoyl-ACP + NADP+  (cytosol)
   Genes: Yersinia_kristensenii_Y231__.RAST.CDS.410

27. 12-methyl-tridecanoyl-ACPmalonyl-[acyl-carrier-protein] C-acyltransferase (decarboxylating), EC 2.3.1.41
   12-methyl-tridecanoyl-ACP + H+ + Malonyl-[acyl-carrier protein] => 14-methyl-3-oxo-pentadecanoyl-ACP + acyl carrier protein + CO2  (cytosol)
   Genes: (Yersinia_kristensenii_Y231__.RAST.CDS.89 or Yersinia_kristensenii_Y231__.RAST.CDS.7 or Yersinia_kristensenii_Y231__.RAST.CDS.1717) and Yersinia_kristensenii_Y231__.RAST.CDS.85

28. 14-methyl-3-oxo-pentadecanoyl-ACPNADP+ oxidoreductase, EC 1.1.1.100
   14-methyl-3-oxo-pentadecanoyl-ACP + H+ + NADPH <=> 14-methyl-3-hydroxy-pentadecanoyl-ACP + NADP+  (cytosol)
   Genes: Yersinia_kristensenii_Y231__.RAST.CDS.1714 or Yersinia_kristensenii_Y231__.RAST.CDS.87 or Yersinia_kristensenii_Y231__.RAST.CDS.3131

29. 3-oxoacyl-[acyl-carrier-protein] synthase (n-C16:0), EC 2.3.1.41
   H+ + Malonyl-[acyl-carrier protein] + Myristoyl-ACP (n-C14:0ACP) => 3-Oxohexadecanoyl-[acyl-carrier protein] + acyl carrier protein + CO2  (cytosol)
   Genes: ((Yersinia_kristensenii_Y231__.RAST.CDS.7 or Yersinia_kristensenii_Y231__.RAST.CDS.89 or Yersinia_kristensenii_Y231__.RAST.CDS.1717) and Yersinia_kristensenii_Y231__.RAST.CDS.85) or Yersinia_kristensenii_Y231__.RAST.CDS.3975

30. 3-oxoacyl-[acyl-carrier-protein] reductase (n-C16:0), EC 1.1.1.100
   3-Oxohexadecanoyl-[acyl-carrier protein] + H+ + NADPH <=> R-3-hydroxypalmitoyl-[acyl-carrier protein] + NADP+  (cytosol)
   Genes: Yersinia_kristensenii_Y231__.RAST.CDS.87 or Yersinia_kristensenii_Y231__.RAST.CDS.3131 or Yersinia_kristensenii_Y231__.RAST.CDS.1714

31. 3-oxoacyl-[acyl-carrier-protein] synthase (n-C18:0), EC 2.3.1.41
   H+ + Malonyl-[acyl-carrier protein] + Palmitoyl-ACP (n-C16:0ACP) => 3-Oxooctadecanoyl-[acyl-carrier protein] + acyl carrier protein + CO2  (cytosol)
   Genes: (Yersinia_kristensenii_Y231__.RAST.CDS.1717 or Yersinia_kristensenii_Y231__.RAST.CDS.89 or Yersinia_kristensenii_Y231__.RAST.CDS.7) and Yersinia_kristensenii_Y231__.RAST.CDS.85

32. 3-oxoacyl-[acyl-carrier-protein] reductase (n-C18:0), EC 1.1.1.100
   3-Oxooctadecanoyl-[acyl-carrier protein] + H+ + NADPH <=> (R)-3-Hydroxyoctadecanoyl-[acyl-carrier protein] + NADP+  (cytosol)
   Genes: Yersinia_kristensenii_Y231__.RAST.CDS.1714 or Yersinia_kristensenii_Y231__.RAST.CDS.87 or Yersinia_kristensenii_Y231__.RAST.CDS.3131

33. 2-methylpropionyl-ACPmalonyl-[acyl-carrier-protein] C-acyltransferase (decarboxylating), EC 2.3.1.41
   2-methylpropionyl-ACP,isobutyryl-ACP + H+ + Malonyl-[acyl-carrier protein] => 4-methyl-3-oxo-pentanoyl-ACP + acyl carrier protein + CO2  (cytosol)
   Genes: Yersinia_kristensenii_Y231__.RAST.CDS.85 and (Yersinia_kristensenii_Y231__.RAST.CDS.1717 or Yersinia_kristensenii_Y231__.RAST.CDS.7 or Yersinia_kristensenii_Y231__.RAST.CDS.89)

34. 4-methyl-3-oxo-pentanoyl-ACPNADP+ oxidoreductase, EC 1.1.1.100
   4-methyl-3-oxo-pentanoyl-ACP + H+ + NADPH <=> 4-methyl-3-hydroxy-pentanoyl-ACP + NADP+  (cytosol)
   Genes: Yersinia_kristensenii_Y231__.RAST.CDS.3131 or Yersinia_kristensenii_Y231__.RAST.CDS.87 or Yersinia_kristensenii_Y231__.RAST.CDS.1714

35. 3-methylbutanoyl-ACPmalonyl-[acyl-carrier-protein] C-acyltransferase (decarboxylating), EC 2.3.1.41
   3-methylbutanoyl-ACP,isovaleryl-ACP + H+ + Malonyl-[acyl-carrier protein] => 5-methyl-3-oxo-hexanoyl-ACP + acyl carrier protein + CO2  (cytosol)
   Genes: Yersinia_kristensenii_Y231__.RAST.CDS.85 and (Yersinia_kristensenii_Y231__.RAST.CDS.1717 or Yersinia_kristensenii_Y231__.RAST.CDS.89 or Yersinia_kristensenii_Y231__.RAST.CDS.7)

36. 5-methyl-3-oxo-hexanoyl-ACPNADP+ oxidoreductase, EC 1.1.1.100
   5-methyl-3-oxo-hexanoyl-ACP + H+ + NADPH <=> 5-methyl-3-hydroxy-hexanoyl-ACP + NADP+  (cytosol)
   Genes: Yersinia_kristensenii_Y231__.RAST.CDS.1714 or Yersinia_kristensenii_Y231__.RAST.CDS.87 or Yersinia_kristensenii_Y231__.RAST.CDS.3131

37. 5-methyl-3-hydroxy-hexanoyl-ACP hydro-lyase, EC 4.2.1.59
   5-methyl-3-hydroxy-hexanoyl-ACP => 5-methyl-trans-hex-2-enoyl-ACP + H2O  (cytosol)

38. 5mthex2eACP[c][e]:nad[c]P+ oxidoreductase (A-specific), EC 1.3.1.10
   5-methyl-trans-hex-2-enoyl-ACP + H+ + NADPH => 5-methyl-hexanoyl-ACP + NADP+  (cytosol)
   Genes: Yersinia_kristensenii_Y231__.RAST.CDS.410

39. 5-methyl-hexanoyl-ACPmalonyl-[acyl-carrier-protein] C-acyltransferase (decarboxylating), EC 2.3.1.41
   5-methyl-hexanoyl-ACP + H+ + Malonyl-[acyl-carrier protein] => 7-methyl-3-oxo-octanoyl-ACP + acyl carrier protein + CO2  (cytosol)
   Genes: Yersinia_kristensenii_Y231__.RAST.CDS.85 and (Yersinia_kristensenii_Y231__.RAST.CDS.1717 or Yersinia_kristensenii_Y231__.RAST.CDS.89 or Yersinia_kristensenii_Y231__.RAST.CDS.7)

40. 7-methyl-3-oxo-octanoyl-ACPNADP+ oxidoreductase, EC 1.1.1.100
   7-methyl-3-oxo-octanoyl-ACP + H+ + NADPH <=> 7-methyl-3-hydroxy-octanoyl-ACP + NADP+  (cytosol)
   Genes: Yersinia_kristensenii_Y231__.RAST.CDS.3131 or Yersinia_kristensenii_Y231__.RAST.CDS.87 or Yersinia_kristensenii_Y231__.RAST.CDS.1714

41. 7-methyl-3-hydroxy-octanoyl-ACP hydro-lyase, EC 4.2.1.59
   7-methyl-3-hydroxy-octanoyl-ACP => 7-methyl-trans-oct-2-enoyl-ACP + H2O  (cytosol)

42. 7mtoct2eACP[c][e]:nad[c]P+ oxidoreductase (A-specific), EC 1.3.1.10
   7-methyl-trans-oct-2-enoyl-ACP + H+ + NADPH => 7-methyl-octanoyl-ACP + NADP+  (cytosol)
   Genes: Yersinia_kristensenii_Y231__.RAST.CDS.410

43. 7-methyl-octanoyl-ACPmalonyl-[acyl-carrier-protein] C-acyltransferase (decarboxylating), EC 2.3.1.41
   7-methyl-octanoyl-ACP + H+ + Malonyl-[acyl-carrier protein] => 9-methyl-3-oxo-decanoyl-ACP + acyl carrier protein + CO2  (cytosol)
   Genes: Yersinia_kristensenii_Y231__.RAST.CDS.85 and (Yersinia_kristensenii_Y231__.RAST.CDS.7 or Yersinia_kristensenii_Y231__.RAST.CDS.89 or Yersinia_kristensenii_Y231__.RAST.CDS.1717)

44. 9-methyl-3-oxo-decanoyl-ACPNADP+ oxidoreductase, EC 1.1.1.100
   9-methyl-3-oxo-decanoyl-ACP + H+ + NADPH <=> 9-methyl-3-hydroxy-decanoyl-ACP + NADP+  (cytosol)
   Genes: Yersinia_kristensenii_Y231__.RAST.CDS.3131 or Yersinia_kristensenii_Y231__.RAST.CDS.87 or Yersinia_kristensenii_Y231__.RAST.CDS.1714

45. 9-methyl-3-hydroxy-decanoyl-ACP hydro-lyase, EC 4.2.1.59
   9-methyl-3-hydroxy-decanoyl-ACP => 9-methyl-trans-dec-2-enoyl-ACP + H2O  (cytosol)

46. 9mtdec2eACP[c][e]:nad[c]P+ oxidoreductase (A-specific, EC 1.3.1.10
   9-methyl-trans-dec-2-enoyl-ACP + H+ + NADPH => 9-methyl-decanoyl-ACP + NADP+  (cytosol)
   Genes: Yersinia_kristensenii_Y231__.RAST.CDS.410

47. 9-methyl-decanoyl-ACPmalonyl-[acyl-carrier-protein] C-acyltransferase (decarboxylating), EC 2.3.1.41
   9-methyl-decanoyl-ACP + H+ + Malonyl-[acyl-carrier protein] => 11-methyl-3-oxo-dodecanoyl-ACP + acyl carrier protein + CO2  (cytosol)
   Genes: Yersinia_kristensenii_Y231__.RAST.CDS.85 and (Yersinia_kristensenii_Y231__.RAST.CDS.7 or Yersinia_kristensenii_Y231__.RAST.CDS.89 or Yersinia_kristensenii_Y231__.RAST.CDS.1717)

48. 11-methyl-3-oxo-dodecanoyl-ACPNADP+ oxidoreductase, EC 1.1.1.100
   11-methyl-3-oxo-dodecanoyl-ACP + H+ + NADPH <=> 11-methyl-3-hydroxy-dodecanoyl-ACP + NADP+  (cytosol)
   Genes: Yersinia_kristensenii_Y231__.RAST.CDS.87 or Yersinia_kristensenii_Y231__.RAST.CDS.3131 or Yersinia_kristensenii_Y231__.RAST.CDS.1714

49. 11-methyl-3-hydroxy-dodecanoyl-ACP hydro-lyase, EC 4.2.1.59
   11-methyl-3-hydroxy-dodecanoyl-ACP => 11-methyl-trans-dodec-2-enoyl-ACP + H2O  (cytosol)

50. 11mtddec2eACP[c][e]:nad[c]P+ oxidoreductase (A-specific), EC 1.3.1.10
   11-methyl-trans-dodec-2-enoyl-ACP + H+ + NADPH => 11-methyl-dodecanoyl-ACP + NADP+  (cytosol)
   Genes: Yersinia_kristensenii_Y231__.RAST.CDS.410

51. 4-methyl-3-oxo-hexanoyl-ACPmalonyl-[acyl-carrier-protein] C-acyltransferase (decarboxylating), EC 2.3.1.41
   2-methylbutanoyl-ACP,2-methylbutyryl-ACP + H+ + Malonyl-[acyl-carrier protein] => 4-methyl-3-oxo-hexanoyl-ACP + acyl carrier protein + CO2  (cytosol)
   Genes: Yersinia_kristensenii_Y231__.RAST.CDS.85 and (Yersinia_kristensenii_Y231__.RAST.CDS.1717 or Yersinia_kristensenii_Y231__.RAST.CDS.89 or Yersinia_kristensenii_Y231__.RAST.CDS.7)

52. 4-methyl-3-oxo-hexanoyl-ACPNADP+ oxidoreductase, EC 1.1.1.100
   4-methyl-3-oxo-hexanoyl-ACP + H+ + NADPH <=> 4-methyl-3-hydroxy-hexanoyl-ACP + NADP+  (cytosol)
   Genes: Yersinia_kristensenii_Y231__.RAST.CDS.1714 or Yersinia_kristensenii_Y231__.RAST.CDS.3131 or Yersinia_kristensenii_Y231__.RAST.CDS.87

53. 4-methyl-3-hydroxy-hexanoyl-ACP hydro-lyase, EC 4.2.1.59
   4-methyl-3-hydroxy-hexanoyl-ACP => 4-methyl-trans-hex-2-enoyl-ACP + H2O  (cytosol)

54. 4mthex2eACP[c][e]:nad[c]P+ oxidoreductase (A-specific), EC 1.3.1.10
   4-methyl-trans-hex-2-enoyl-ACP + H+ + NADPH => 4-methyl-hexanoyl-ACP + NADP+  (cytosol)
   Genes: Yersinia_kristensenii_Y231__.RAST.CDS.410

55. 4-methyl-hexanoyl-ACPmalonyl-[acyl-carrier-protein] C-acyltransferase (decarboxylating), EC 2.3.1.41
   4-methyl-hexanoyl-ACP + H+ + Malonyl-[acyl-carrier protein] => 6-methyl-3-oxo-octanoyl-ACP + acyl carrier protein + CO2  (cytosol)
   Genes: Yersinia_kristensenii_Y231__.RAST.CDS.85 and (Yersinia_kristensenii_Y231__.RAST.CDS.7 or Yersinia_kristensenii_Y231__.RAST.CDS.89 or Yersinia_kristensenii_Y231__.RAST.CDS.1717)

56. 6-methyl-3-oxo-octanoyl-ACPNADP+ oxidoreductase, EC 1.1.1.100
   6-methyl-3-oxo-octanoyl-ACP + H+ + NADPH <=> 6-methyl-3-hydroxy-octanoyl-ACP + NADP+  (cytosol)
   Genes: Yersinia_kristensenii_Y231__.RAST.CDS.87 or Yersinia_kristensenii_Y231__.RAST.CDS.3131 or Yersinia_kristensenii_Y231__.RAST.CDS.1714

57. 6-methyl-3-hydroxy-octanoyl-ACP hydro-lyase, EC 4.2.1.59
   6-methyl-3-hydroxy-octanoyl-ACP => 6-methyl-trans-oct-2-enoyl-ACP + H2O  (cytosol)

58. 6mtoct2eACP[c][e]:nad[c]P+ oxidoreductase (A-specific), EC 1.3.1.10
   6-methyl-trans-oct-2-enoyl-ACP + H+ + NADPH => 6-methyl-octanoyl-ACP + NADP+  (cytosol)
   Genes: Yersinia_kristensenii_Y231__.RAST.CDS.410

59. 6-methyl-octanoyl-ACPmalonyl-[acyl-carrier-protein] C-acyltransferase (decarboxylating), EC 2.3.1.41
   6-methyl-octanoyl-ACP + H+ + Malonyl-[acyl-carrier protein] => 8-methyl-3-oxo-decanoyl-ACP + acyl carrier protein + CO2  (cytosol)
   Genes: Yersinia_kristensenii_Y231__.RAST.CDS.85 and (Yersinia_kristensenii_Y231__.RAST.CDS.1717 or Yersinia_kristensenii_Y231__.RAST.CDS.89 or Yersinia_kristensenii_Y231__.RAST.CDS.7)

60. 8-methyl-3-oxo-decanoyl-ACPNADP+ oxidoreductase, EC 1.1.1.100
   8-methyl-3-oxo-decanoyl-ACP + H+ + NADPH <=> 8-methyl-3-hydroxy-decanoyl-ACP + NADP+  (cytosol)
   Genes: Yersinia_kristensenii_Y231__.RAST.CDS.1714 or Yersinia_kristensenii_Y231__.RAST.CDS.87 or Yersinia_kristensenii_Y231__.RAST.CDS.3131

61. 8-methyl-3-hydroxy-decanoyl-ACP hydro-lyase, EC 4.2.1.59
   8-methyl-3-hydroxy-decanoyl-ACP => 8-methyl-trans-dec-2-enoyl-ACP + H2O  (cytosol)

62. 8mtdec2eACP[c][e]:nad[c]P+ oxidoreductase (A-specific), EC 1.3.1.10
   8-methyl-trans-dec-2-enoyl-ACP + H+ + NADPH => 8-methyl-decanoyl-ACP + NADP+  (cytosol)
   Genes: Yersinia_kristensenii_Y231__.RAST.CDS.410

63. 8-methyl-decanoyl-ACPmalonyl-[acyl-carrier-protein] C-acyltransferase (decarboxylating), EC 2.3.1.41
   8-methyl-decanoyl-ACP + H+ + Malonyl-[acyl-carrier protein] => 10-methyl-3-oxo-dodecanoyl-ACP + acyl carrier protein + CO2  (cytosol)
   Genes: Yersinia_kristensenii_Y231__.RAST.CDS.85 and (Yersinia_kristensenii_Y231__.RAST.CDS.7 or Yersinia_kristensenii_Y231__.RAST.CDS.89 or Yersinia_kristensenii_Y231__.RAST.CDS.1717)

64. 10-methyl-3-oxo-dodecanoyl-ACPNADP+ oxidoreductase, EC 1.1.1.100
   10-methyl-3-oxo-dodecanoyl-ACP + H+ + NADPH <=> 10-methyl-3-hydroxy-dodecanoyl-ACP + NADP+  (cytosol)
   Genes: Yersinia_kristensenii_Y231__.RAST.CDS.1714 or Yersinia_kristensenii_Y231__.RAST.CDS.3131 or Yersinia_kristensenii_Y231__.RAST.CDS.87

65. 10-methyl-3-hydroxy-dodecanoyl-ACP hydro-lyase, EC 4.2.1.59
   10-methyl-3-hydroxy-dodecanoyl-ACP => 10-methyl-trans-dodec-2-enoyl-ACP + H2O  (cytosol)

66. 10mtddec2eACP[c][e]:nad[c]P+ oxidoreductase (A-specific), EC 1.3.1.10
   10-methyl-trans-dodec-2-enoyl-ACP + H+ + NADPH => 10-methyl-dodecanoyl-ACP + NADP+  (cytosol)
   Genes: Yersinia_kristensenii_Y231__.RAST.CDS.410

67. 4-methyl-pentanoyl-ACPmalonyl-[acyl-carrier-protein] C-acyltransferase (decarboxylating), EC 2.3.1.41
   4-methyl-pentanoyl-ACP + H+ + Malonyl-[acyl-carrier protein] => 6-methyl-3-oxo-heptanoyl-ACP + acyl carrier protein + CO2  (cytosol)
   Genes: (Yersinia_kristensenii_Y231__.RAST.CDS.1717 or Yersinia_kristensenii_Y231__.RAST.CDS.7 or Yersinia_kristensenii_Y231__.RAST.CDS.89) and Yersinia_kristensenii_Y231__.RAST.CDS.85

68. 6-methyl-3-oxo-heptanoyl-ACPNADP+ oxidoreductase, EC 1.1.1.100
   6-methyl-3-oxo-heptanoyl-ACP + H+ + NADPH <=> 6-methyl-3-hydroxy-heptanoyl-ACP + NADP+  (cytosol)
   Genes: Yersinia_kristensenii_Y231__.RAST.CDS.1714 or Yersinia_kristensenii_Y231__.RAST.CDS.87 or Yersinia_kristensenii_Y231__.RAST.CDS.3131

69. 3-oxoacyl-[acyl-carrier-protein] synthase (n-C6:0), EC 2.3.1.41
   Butyryl-ACP (n-C4:0ACP) + H+ + Malonyl-[acyl-carrier protein] => 3-Oxohexanoyl-[acyl-carrier protein] + acyl carrier protein + CO2  (cytosol)
   Genes: (Yersinia_kristensenii_Y231__.RAST.CDS.85 and (Yersinia_kristensenii_Y231__.RAST.CDS.1717 or Yersinia_kristensenii_Y231__.RAST.CDS.89 or Yersinia_kristensenii_Y231__.RAST.CDS.7)) or Yersinia_kristensenii_Y231__.RAST.CDS.3975

70. 3-oxoacyl-[acyl-carrier-protein] reductase (n-C6:0), EC 1.1.1.100
   3-Oxohexanoyl-[acyl-carrier protein] + H+ + NADPH <=> (R)-3-Hydroxyhexanoyl-[acyl-carrier protein] + NADP+  (cytosol)
   Genes: Yersinia_kristensenii_Y231__.RAST.CDS.1714 or Yersinia_kristensenii_Y231__.RAST.CDS.87 or Yersinia_kristensenii_Y231__.RAST.CDS.3131

71. 6-methyl-heptanoyl-ACPmalonyl-[acyl-carrier-protein] C-acyltransferase (decarboxylating), EC 2.3.1.41
   6-methyl-heptanoyl-ACP + H+ + Malonyl-[acyl-carrier protein] => 8-methyl-3-oxo-nonanoyl-ACP + acyl carrier protein + CO2  (cytosol)
   Genes: (Yersinia_kristensenii_Y231__.RAST.CDS.7 or Yersinia_kristensenii_Y231__.RAST.CDS.89 or Yersinia_kristensenii_Y231__.RAST.CDS.1717) and Yersinia_kristensenii_Y231__.RAST.CDS.85

72. 8-methyl-3-oxo-nonanoyl-ACPNADP+ oxidoreductase, EC 1.1.1.100
   8-methyl-3-oxo-nonanoyl-ACP + H+ + NADPH <=> 8-methyl-3-hydroxy-nonanoyl-ACP + NADP+  (cytosol)
   Genes: Yersinia_kristensenii_Y231__.RAST.CDS.1714 or Yersinia_kristensenii_Y231__.RAST.CDS.87 or Yersinia_kristensenii_Y231__.RAST.CDS.3131

73. 3-oxoacyl-[acyl-carrier-protein] synthase (n-C8:0), EC 2.3.1.41
   H+ + Hexanoyl-ACP (n-C6:0ACP) + Malonyl-[acyl-carrier protein] => 3-Oxooctanoyl-[acyl-carrier protein] + acyl carrier protein + CO2  (cytosol)
   Genes: ((Yersinia_kristensenii_Y231__.RAST.CDS.7 or Yersinia_kristensenii_Y231__.RAST.CDS.89 or Yersinia_kristensenii_Y231__.RAST.CDS.1717) and Yersinia_kristensenii_Y231__.RAST.CDS.85) or Yersinia_kristensenii_Y231__.RAST.CDS.3975

74. 3-oxoacyl-[acyl-carrier-protein] reductase (n-C8:0), EC 1.1.1.100
   3-Oxooctanoyl-[acyl-carrier protein] + H+ + NADPH <=> (R)-3-Hydroxyoctanoyl-[acyl-carrier protein] + NADP+  (cytosol)
   Genes: Yersinia_kristensenii_Y231__.RAST.CDS.87 or Yersinia_kristensenii_Y231__.RAST.CDS.3131 or Yersinia_kristensenii_Y231__.RAST.CDS.1714

75. 8-methyl-nonanoyl-ACPmalonyl-[acyl-carrier-protein] C-acyltransferase (decarboxylating), EC 2.3.1.41
   8-methyl-nonanoyl-ACP + H+ + Malonyl-[acyl-carrier protein] => 10-methyl-3-oxo-undecanoyl-ACP + acyl carrier protein + CO2  (cytosol)
   Genes: Yersinia_kristensenii_Y231__.RAST.CDS.85 and (Yersinia_kristensenii_Y231__.RAST.CDS.89 or Yersinia_kristensenii_Y231__.RAST.CDS.7 or Yersinia_kristensenii_Y231__.RAST.CDS.1717)

76. 10-methyl-3-oxo-undecanoyl-ACPNADP+ oxidoreductase, EC 1.1.1.100
   10-methyl-3-oxo-undecanoyl-ACP + H+ + NADPH <=> 10-methyl-3-hydroxy-undecanoyl-ACP + NADP+  (cytosol)
   Genes: Yersinia_kristensenii_Y231__.RAST.CDS.87 or Yersinia_kristensenii_Y231__.RAST.CDS.3131 or Yersinia_kristensenii_Y231__.RAST.CDS.1714

77. beta-ketoacyl-ACP synthase, EC 2.3.1.41
   Acetyl-ACP + H+ + Malonyl-[acyl-carrier protein] => acyl carrier protein + Acetoacetyl-ACP + CO2  (cytosol)
   Genes: ((Yersinia_kristensenii_Y231__.RAST.CDS.1717 or Yersinia_kristensenii_Y231__.RAST.CDS.89 or Yersinia_kristensenii_Y231__.RAST.CDS.7) and Yersinia_kristensenii_Y231__.RAST.CDS.85) or Yersinia_kristensenii_Y231__.RAST.CDS.3975

78. 3-oxoacyl-[acyl-carrier-protein] reductase (n-C4:0), EC 1.1.1.100
   Acetoacetyl-ACP + H+ + NADPH <=> (3R)-3-Hydroxyacyl-[acyl-carrier protein] + NADP+  (cytosol)
   Genes: Yersinia_kristensenii_Y231__.RAST.CDS.3131 or Yersinia_kristensenii_Y231__.RAST.CDS.87 or Yersinia_kristensenii_Y231__.RAST.CDS.1714

79. 10mtundec2eACP[c][e]:nad[c]P+ oxidoreductase (A-specific), EC 1.3.1.10
   10-methyl-trans-undec-2-enoyl-ACP + H+ + NADPH => 10-methyl-undecanoyl-ACP + NADP+  (cytosol)
   Genes: Yersinia_kristensenii_Y231__.RAST.CDS.410

80. enoyl-[acyl-carrier-protein] reductase (NADPH) (n-C12:0), EC 1.3.1.10
   H+ + NADPH + trans-Dodec-2-enoyl-[acyl-carrier protein] => Dodecanoyl-ACP (n-C12:0ACP) + NADP+  (cytosol)
   Genes: Yersinia_kristensenii_Y231__.RAST.CDS.410

81. 12mttritec2eACP[c][e]:nad[c]P+ oxidoreductase (A-specific), EC 1.3.1.10
   12-methyl-trans-tridec-2-enoyl-ACP + H+ + NADPH => 12-methyl-tridecanoyl-ACP + NADP+  (cytosol)
   Genes: Yersinia_kristensenii_Y231__.RAST.CDS.410

82. enoyl-[acyl-carrier-protein] reductase (NADPH) (n-C14:0), EC 1.3.1.10
   H+ + NADPH + trans-Tetradec-2-enoyl-[acyl-carrier protein] => Myristoyl-ACP (n-C14:0ACP) + NADP+  (cytosol)
   Genes: Yersinia_kristensenii_Y231__.RAST.CDS.410

83. 14mtpentdec2eACP[c][e]:nad[c]P+ oxidoreductase (A-specific), EC 1.3.1.10
   14-methyl-trans-pentadec-2-enoyl-ACP + H+ + NADPH => 14-methyl-pentadecanoyl-ACP + NADP+  (cytosol)
   Genes: Yersinia_kristensenii_Y231__.RAST.CDS.410

84. enoyl-[acyl-carrier-protein] reductase (NADPH) (n-C16:0), EC 1.3.1.10
   H+ + NADPH + trans-Hexadec-2-enoyl-[acyl-carrier protein] => NADP+ + Palmitoyl-ACP (n-C16:0ACP)  (cytosol)
   Genes: Yersinia_kristensenii_Y231__.RAST.CDS.410

85. enoyl-[acyl-carrier-protein] reductase (NADPH) (n-C18:0), EC 1.3.1.10
   H+ + NADPH + trans-octadec-2-enoyl-[acyl-carrier protein] => NADP+ + Octadecanoyl-ACP (n-C18:0ACP)  (cytosol)
   Genes: Yersinia_kristensenii_Y231__.RAST.CDS.410

86. enoyl-[acyl-carrier-protein] reductase (NADPH) (n-C4:0), EC 1.3.1.10
   But-2-enoyl-[acyl-carrier protein] + H+ + NADPH => Butyryl-ACP (n-C4:0ACP) + NADP+  (cytosol)
   Genes: Yersinia_kristensenii_Y231__.RAST.CDS.410

87. 4mtpent2eACP[c][e]:nad[c]P+ oxidoreductase (A-specific), EC 1.3.1.10
   4-methyl-trans-pent-2-enoyl-ACP + H+ + NADPH => 4-methyl-pentanoyl-ACP + NADP+  (cytosol)
   Genes: Yersinia_kristensenii_Y231__.RAST.CDS.410

88. enoyl-[acyl-carrier-protein] reductase (NADPH) (n-C6:0), EC 1.3.1.10
   H+ + NADPH + trans-Hex-2-enoyl-[acyl-carrier protein] => Hexanoyl-ACP (n-C6:0ACP) + NADP+  (cytosol)
   Genes: Yersinia_kristensenii_Y231__.RAST.CDS.410

89. 6mthept2eACP[c][e]:nad[c]P+ oxidoreductase (A-specific), EC 1.3.1.10
   6-methyl-trans-hept-2-enoyl-ACP + H+ + NADPH => 6-methyl-heptanoyl-ACP + NADP+  (cytosol)
   Genes: Yersinia_kristensenii_Y231__.RAST.CDS.410

90. enoyl-[acyl-carrier-protein] reductase (NADPH) (n-C8:0), EC 1.3.1.10
   H+ + NADPH + trans-Oct-2-enoyl-[acyl-carrier protein] => NADP+ + Octanoyl-ACP (n-C8:0ACP)  (cytosol)
   Genes: Yersinia_kristensenii_Y231__.RAST.CDS.410

91. 8mtnon2eACP[c][e]:nad[c]P+ oxidoreductase (A-specific), EC 1.3.1.10
   8-methyl-trans-non-2-enoyl-ACP + H+ + NADPH => 8-methyl-nonanoyl-ACP + NADP+  (cytosol)
   Genes: Yersinia_kristensenii_Y231__.RAST.CDS.410

92. 3-hydroxyacyl-CoA dehydratase (3-hydroxyisobutyryl-CoA), EC 4.2.1.17
   2-Methylprop-2-enoyl-CoA + H2O => (S)-3-Hydroxyisobutyryl-CoA  (cytosol)
   Genes: Yersinia_kristensenii_Y231__.RAST.CDS.3964 or Yersinia_kristensenii_Y231__.RAST.CDS.2927

93. 2-Methylprop-2-enoyl-CoA (2-Methylbut-2-enoyl-CoA), EC 4.2.1.17
   2-methylcrotonoyl-CoA(4-) + H2O <=> (2S,3S)-3-hydroxy-2-methylbutanoyl-CoA(4-)  (cytosol)
   Genes: Yersinia_kristensenii_Y231__.RAST.CDS.3964 or Yersinia_kristensenii_Y231__.RAST.CDS.2927

94. 3-hydroxyacyl-CoA dehydrogenase (2-Methylacetoacetyl-CoA), EC 1.1.1.35
   (2S,3S)-3-hydroxy-2-methylbutanoyl-CoA(4-) + NAD+ <=> 2-methylacetoacetyl-CoA(4-) + H+ + NADH  (cytosol)
   Genes: unknown gene and (Yersinia_kristensenii_Y231__.RAST.CDS.3964 or Yersinia_kristensenii_Y231__.RAST.CDS.2927)

95. Fatty-Acid- Coenzyme A Ligase (Tetradecanoate), EC 6.2.1.3
   ATP + CoA + tetradecanoate (n-C14:0) => AMP + Diphosphate + Tetradecanoyl-CoA (n-C14:0CoA)  (cytosol)
   Genes: Yersinia_kristensenii_Y231__.RAST.CDS.642 or Yersinia_kristensenii_Y231__.RAST.CDS.1859

96. C160 Fatty Acid Activation, EC 6.2.1.3
   ATP + CoA + Hexadecanoate (n-C16:0) => AMP + Palmitoyl-CoA (n-C16:0CoA) + Diphosphate  (cytosol)
   Genes: Yersinia_kristensenii_Y231__.RAST.CDS.642 or Yersinia_kristensenii_Y231__.RAST.CDS.1859

97. Fatty-Acid- Coenzyme A Ligase (Hexadecenoate)
   ATP + CoA + Hexadecenoate (n-C16:1) <=> AMP + Hexadecenoyl-CoA (n-C16:1CoA) + Diphosphate  (cytosol)
   Genes: Yersinia_kristensenii_Y231__.RAST.CDS.642 or Yersinia_kristensenii_Y231__.RAST.CDS.1859

98. C180 Fatty Acid Activation, EC 6.2.1.3
   ATP + CoA + octadecanoate (n-C18:0) => AMP + Diphosphate + Stearoyl-CoA (n-C18:0CoA)  (cytosol)
   Genes: Yersinia_kristensenii_Y231__.RAST.CDS.642 or Yersinia_kristensenii_Y231__.RAST.CDS.1859

99. C181 Fatty Acid Activation, EC 6.2.1.3
   ATP + CoA + octadecenoate (n-C18:1) => AMP + Octadecenoyl-CoA (n-C18:1CoA) + Diphosphate  (cytosol)
   Genes: Yersinia_kristensenii_Y231__.RAST.CDS.1859 or Yersinia_kristensenii_Y231__.RAST.CDS.642

100. fatty-acid--CoA ligase (ANTEISO15), EC 6.2.1.3
   ATP + CoA + Fatty acid (Anteiso-C15:0) <=> fa4coa,Anteiso-C15:0 CoA Anteisopentadecanoyl-CoA + AMP + Diphosphate  (cytosol)
   Genes: Yersinia_kristensenii_Y231__.RAST.CDS.642 or Yersinia_kristensenii_Y231__.RAST.CDS.1859

101. fatty-acid--CoA ligase (ANTEISO17), EC 6.2.1.3
   ATP + CoA + Fatty acid (Anteiso-C17:0) <=> fa12coa,Anteiso-C17:0 CoA Anteisoheptadecanoyl-CoA + AMP + Diphosphate  (cytosol)
   Genes: Yersinia_kristensenii_Y231__.RAST.CDS.642 or Yersinia_kristensenii_Y231__.RAST.CDS.1859

102. fatty-acid--CoA ligase (ISO14), EC 6.2.1.3
   ATP + CoA + Fatty acid (Iso-C14:0) <=> AMP + fa1coa,Iso-C14:0 CoA Isotetradecanoyl-CoA + Diphosphate  (cytosol)
   Genes: Yersinia_kristensenii_Y231__.RAST.CDS.1859 or Yersinia_kristensenii_Y231__.RAST.CDS.642

103. fatty-acid--CoA ligase (ISO15), EC 6.2.1.3
   ATP + CoA + Fatty acid (Iso-C15:0) <=> AMP + fa3coa,Iso-C15:0 CoA Isopentadecanoyl-CoA + Diphosphate  (cytosol)
   Genes: Yersinia_kristensenii_Y231__.RAST.CDS.1859 or Yersinia_kristensenii_Y231__.RAST.CDS.642

104. fatty-acid--CoA ligase (ISO16), EC 6.2.1.3
   ATP + CoA + Fatty acid (iso-C16:0) <=> AMP + fa6coa,Iso-C16:0 CoA Isohexadecanoyl-CoA + Diphosphate  (cytosol)
   Genes: Yersinia_kristensenii_Y231__.RAST.CDS.642 or Yersinia_kristensenii_Y231__.RAST.CDS.1859

105. fatty-acid--CoA ligase (ISO17), EC 6.2.1.3
   ATP + CoA + Fatty acid (Iso-C17:0) <=> AMP + fa11coa, Iso-C17:0 CoA Isoheptadecanoyl-CoA + Diphosphate  (cytosol)
   Genes: Yersinia_kristensenii_Y231__.RAST.CDS.1859 or Yersinia_kristensenii_Y231__.RAST.CDS.642

106. 3-hydroxyacyl-CoA dehydrogenase (acetoacetyl-CoA), EC 1.1.1.35
   Acetoacetyl-CoA + H+ + NADH <=> (S)-3-hydroxybutanoyl-CoA(4-) + NAD+  (cytosol)
   Genes: unknown gene and (Yersinia_kristensenii_Y231__.RAST.CDS.3964 or Yersinia_kristensenii_Y231__.RAST.CDS.2927)

107. 3-hydroxyacyl-CoA dehydratase (3-hydroxybutanoyl-CoA), EC 4.2.1.17
   (S)-3-hydroxybutanoyl-CoA(4-) <=> crotonoyl-CoA(4-) + H2O  (cytosol)
   Genes: Yersinia_kristensenii_Y231__.RAST.CDS.3964 or Yersinia_kristensenii_Y231__.RAST.CDS.2927

108. 3-hydroxyacyl-CoA dehydrogenase (3-oxohexanoyl-CoA), EC 1.1.1.35
   3-Oxohexanoyl-CoA + H+ + NADH <=> (S)-3-Hydroxyhexanoyl-CoA + NAD+  (cytosol)
   Genes: (Yersinia_kristensenii_Y231__.RAST.CDS.3964 or Yersinia_kristensenii_Y231__.RAST.CDS.2927) and unknown gene

109. 3-hydroxyacyl-CoA dehydrogenase (3-oxooctanoyl-CoA), EC 1.1.1.35
   3-Oxooctanoyl-CoA + H+ + NADH <=> (S)-3-Hydroxyoctanoyl-CoA + NAD+  (cytosol)
   Genes: unknown gene and (Yersinia_kristensenii_Y231__.RAST.CDS.2927 or Yersinia_kristensenii_Y231__.RAST.CDS.3964)

110. 3-hydroxyacyl-CoA dehydratase (3-hydroxyoctanoyl-CoA), EC 4.2.1.17
   (S)-3-Hydroxyoctanoyl-CoA <=> H2O + trans-Oct-2-enoyl-CoA  (cytosol)
   Genes: Yersinia_kristensenii_Y231__.RAST.CDS.2927 or Yersinia_kristensenii_Y231__.RAST.CDS.3964

111. acyl-CoA dehydrogenase (octanoyl-CoA), reversed, EC 1.3.8.7, 1.3.8.8
   H+ + NADH + trans-Oct-2-enoyl-CoA => NAD+ + Octanoyl-CoA (n-C8:0CoA)  (cytosol)
   Genes: Yersinia_kristensenii_Y231__.RAST.CDS.3678

112. 3-hydroxyacyl-CoA dehydrogenase (3-oxodecanoyl-CoA), EC 1.1.1.35
   3-Oxodecanoyl-CoA + H+ + NADH <=> (S)-3-Hydroxydecanoyl-CoA + NAD+  (cytosol)
   Genes: unknown gene and (Yersinia_kristensenii_Y231__.RAST.CDS.3964 or Yersinia_kristensenii_Y231__.RAST.CDS.2927)

113. 3-hydroxyacyl-CoA dehydratase (3-hydroxydecanoyl-CoA), EC 4.2.1.17
   (S)-3-Hydroxydecanoyl-CoA <=> trans-Dec-2-enoyl-CoA + H2O  (cytosol)
   Genes: Yersinia_kristensenii_Y231__.RAST.CDS.2927 or Yersinia_kristensenii_Y231__.RAST.CDS.3964

114. acyl-CoA dehydrogenase (decanoyl-CoA), reversed, EC 1.3.8.7, 1.3.8.8
   trans-Dec-2-enoyl-CoA + H+ + NADH => Decanoyl-CoA (n-C10:0CoA) + NAD+  (cytosol)
   Genes: Yersinia_kristensenii_Y231__.RAST.CDS.3678

115. 3-hydroxyacyl-CoA dehydrogenase (3-oxododecanoyl-CoA), EC 1.1.1.35
   3-Oxododecanoyl-CoA + H+ + NADH <=> (S)-3-Hydroxydodecanoyl-CoA + NAD+  (cytosol)
   Genes: (Yersinia_kristensenii_Y231__.RAST.CDS.2927 or Yersinia_kristensenii_Y231__.RAST.CDS.3964) and unknown gene

116. 3-hydroxyacyl-CoA dehydratase (3-hydroxydodecanoyl-CoA), EC 4.2.1.17
   (S)-3-Hydroxydodecanoyl-CoA <=> trans-Dodec-2-enoyl-CoA + H2O  (cytosol)
   Genes: Yersinia_kristensenii_Y231__.RAST.CDS.2927 or Yersinia_kristensenii_Y231__.RAST.CDS.3964

117. acyl-CoA dehydrogenase (dodecanoyl-CoA), reversed, EC 1.3.8.7, 1.3.8.8
   trans-Dodec-2-enoyl-CoA + H+ + NADH => Dodecanoyl-CoA (n-C12:0CoA) + NAD+  (cytosol)
   Genes: Yersinia_kristensenii_Y231__.RAST.CDS.3678

118. 3-hydroxyacyl-CoA dehydrogenase (3-oxotetradecanoyl-CoA), EC 1.1.1.35
   3-Oxotetradecanoyl-CoA + H+ + NADH <=> (S)-3-Hydroxytetradecanoyl-CoA + NAD+  (cytosol)
   Genes: unknown gene and (Yersinia_kristensenii_Y231__.RAST.CDS.2927 or Yersinia_kristensenii_Y231__.RAST.CDS.3964)

119. 3-hydroxyacyl-CoA dehydratase (3-hydroxytetradecanoyl-CoA), EC 4.2.1.17
   (S)-3-Hydroxytetradecanoyl-CoA <=> H2O + trans-Tetradec-2-enoyl-CoA  (cytosol)
   Genes: Yersinia_kristensenii_Y231__.RAST.CDS.2927 or Yersinia_kristensenii_Y231__.RAST.CDS.3964

120. acyl-CoA dehydrogenase (tetradecanoyl-CoA), reversed, EC 1.3.8.7, 1.3.8.8
   H+ + NADH + trans-Tetradec-2-enoyl-CoA => NAD+ + Tetradecanoyl-CoA (n-C14:0CoA)  (cytosol)
   Genes: Yersinia_kristensenii_Y231__.RAST.CDS.3678

121. 3-hydroxyacyl-CoA dehydrogenase (3-oxohexadecanoyl-CoA), EC 1.1.1.35
   3-oxopalmitoyl-CoA(4-) + H+ + NADH <=> (S)-3-Hydroxyhexadecanoyl-CoA + NAD+  (cytosol)
   Genes: unknown gene and (Yersinia_kristensenii_Y231__.RAST.CDS.3964 or Yersinia_kristensenii_Y231__.RAST.CDS.2927)

122. 3-hydroxyacyl-CoA dehydratase (3-hydroxyhexadecanoyl-CoA), EC 4.2.1.17
   (S)-3-Hydroxyhexadecanoyl-CoA <=> H2O + trans-Hexadec-2-enoyl-CoA  (cytosol)
   Genes: Yersinia_kristensenii_Y231__.RAST.CDS.2927 or Yersinia_kristensenii_Y231__.RAST.CDS.3964

123. acyl-CoA dehydrogenase (hexadecanoyl-CoA), irreversible, EC 1.3.8.7, 1.3.8.8
   H+ + trans-Hexadec-2-enoyl-CoA + NADH => NAD+ + Palmitoyl-CoA (n-C16:0CoA)  (cytosol)
   Genes: Yersinia_kristensenii_Y231__.RAST.CDS.3678

124. 3-hydroxyadipyl-CoA dehydrogenase (NADH), EC 1.1.1.35
   (3S)-3-Hydroxyadipyl-CoA + NAD+ => H+ + NADH + 3-Oxoadipyl-CoA  (cytosol)
   Genes: (Yersinia_kristensenii_Y231__.RAST.CDS.2927 or Yersinia_kristensenii_Y231__.RAST.CDS.3964) and unknown gene

Subsystem: Fatty acid synthesis